Urea cycle in Amanita thiersii Skay4041

Class: Nitrogen metabolism. Proteins placed by automatic annotation (unreviewed entries).

Sub-pathway: L-ornithine and urea from L-arginine
Step 1 of 1: arginase (EC 3.5.3.1). Genes: AMATHDRAFT_53123 (A0A2A9P0W4)
  L-arginine + H2O = urea + L-ornithine [RHEA:20569]
